7-cyano-7-deazaguanine biosynthesis in Desmonostoc muscorum LEGE 12446

Class: Purine metabolism. Proteins placed by automatic annotation (unreviewed entries).

Member: 6-carboxytetrahydropterin synthase (EC 4.1.2.50). Genes: IQ276_26130 (A0A8J6ZRE2), IQ276_21985 (A0A8J7ADU7)
  7,8-dihydroneopterin 3'-triphosphate + H2O = 6-carboxy-5,6,7,8-tetrahydropterin + triphosphate + acetaldehyde + 2 H(+) [RHEA:27966]
Member: 7-carboxy-7-deazaguanine synthase (EC 4.3.99.3). Genes: queE (IQ276_02525, A0A8J7CWN4)
  6-carboxy-5,6,7,8-tetrahydropterin + H(+) = 7-carboxy-7-carbaguanine + NH4(+) [RHEA:27974]
Member: 7-cyano-7-deazaguanine synthase (EC 6.3.4.20). Genes: queC (IQ276_32080, A0A8J7AJJ0)
  7-carboxy-7-carbaguanine + NH4(+) + 2 ATP = 7-cyano-7-carbaguanine + 2 AMP + 2 diphosphate + 2 H(+) [RHEA:27982]
